Carbon fixation pathways in prokaryotes - Streptomyces qaidamensis
KEGG pathway stsi00720
Organism: Streptomyces qaidamensis (Prokaryotes > Bacteria > Actinomycetota > Streptomyces)
The steps and any description are KEGG's general ones. This genome's genes are matched to them by orthology.
Class: Metabolism > Energy metabolism

Phosphate acetyltransferase-acetate kinase pathway, acetyl-CoA => acetate (module M00579, complete in this genome):
Step 1: Acetyl-CoA <=> Acetyl phosphate. Acetyl-CoA + Orthophosphate <=> CoA + Acetyl phosphate (R00230, EC 2.3.1.8). Catalysed by phosphate acetyltransferase: A4E84_27675.
Step 2: Acetyl phosphate <=> Acetate. ATP + Acetate <=> ADP + Acetyl phosphate (R00315, EC 2.7.2.1). Catalysed by acetate kinase: A4E84_27670.

Reductive citrate cycle (Arnon-Buchanan cycle) (module M00173, partly present):
Step 1: Acetyl-CoA => Pyruvate. 2 Reduced ferredoxin + Acetyl-CoA + CO2 + 2 H+ <=> 2 Oxidized ferredoxin + Pyruvate + CoA (R01196, EC 1.2.7.11). Catalysed by 2-oxoglutarate/2-oxoacid ferredoxin oxidoreductase subunit alpha: A4E84_23930; 2-oxoglutarate/2-oxoacid ferredoxin oxidoreductase subunit beta: A4E84_23925.
Step 2: Pyruvate => Phosphoenolpyruvate. ATP + Pyruvate + Orthophosphate <=> AMP + Phosphoenolpyruvate + Diphosphate (R00206, EC 2.7.9.1). Catalysed by pyruvate, orthophosphate dikinase: A4E84_02860, A4E84_13060.
Step 3: Phosphoenolpyruvate => Oxaloacetate. Orthophosphate + Oxaloacetate <=> H2O + Phosphoenolpyruvate + CO2 (R00345, EC 4.1.1.31). Catalysed by phosphoenolpyruvate carboxylase: A4E84_16450.
Step 4: Oxaloacetate => (S)-Malate. (S)-Malate + NAD+ <=> Oxaloacetate + NADH + H+ (R00342, EC 1.1.1.37). Catalysed by malate dehydrogenase: A4E84_24935.
Step 5: (S)-Malate <=> Fumarate. (S)-Malate <=> Fumarate + H2O (R01082, EC 4.2.1.2). Catalysed by fumarate hydratase, class I: A4E84_26005; fumarate hydratase, class II: aspA (A4E84_26000).
Step 6: Fumarate <=> Succinate. Quinone + Succinate <=> Hydroquinone + Fumarate (R02164, EC 1.3.5.1). Catalysed by succinate dehydrogenase flavoprotein subunit: A4E84_25130, sdhA (A4E84_26220), sdhA (A4E84_35760); succinate dehydrogenase iron-sulfur subunit: A4E84_25125, A4E84_26215, A4E84_35765; succinate dehydrogenase cytochrome b subunit: A4E84_25140, A4E84_35755; succinate dehydrogenase membrane anchor subunit: A4E84_25135.
Step 7: Succinate => Succinyl-CoA. ATP + Succinate + CoA <=> ADP + Orthophosphate + Succinyl-CoA (R00405, EC 6.2.1.5). Catalysed by succinyl-CoA synthetase alpha subunit: A4E84_24870, A4E84_33855; succinyl-CoA synthetase beta subunit: A4E84_24865, A4E84_33850.
Step 8: Succinyl-CoA => 2-Oxoglutarate. 2 Reduced ferredoxin + Succinyl-CoA + CO2 + 2 H+ <=> 2 Oxidized ferredoxin + 2-Oxoglutarate + CoA (R01197, EC 1.2.7.11, 1.2.7.3). Catalysed by 2-oxoglutarate/2-oxoacid ferredoxin oxidoreductase subunit alpha: A4E84_23930; 2-oxoglutarate/2-oxoacid ferredoxin oxidoreductase subunit beta: A4E84_23925.
Step 9: 2-Oxoglutarate => Isocitrate. Isocitrate + NADP+ <=> 2-Oxoglutarate + CO2 + NADPH + H+ (R00267, EC 1.1.1.42). Catalysed by isocitrate dehydrogenase: A4E84_35295.
Step 10: Isocitrate => cis-Aconitate. Isocitrate <=> cis-Aconitate + H2O (R01900, EC 4.2.1.3). Catalysed by aconitate hydratase A / 2-methylisocitrate dehydratase: acnA (A4E84_30720).
Step 11: cis-Aconitate => Citrate. Citrate <=> cis-Aconitate + H2O (R01325, EC 4.2.1.3). Catalysed by aconitate hydratase A / 2-methylisocitrate dehydratase: acnA.
Step 12: Citrate => (3S)-Citryl-CoA. Reaction R01322. No gene is listed for this step.
Step 13: (3S)-Citryl-CoA => Oxaloacetate + Acetyl-CoA. Reaction R00354. No gene is listed for this step.

Further reactions:
(S)-Methylmalonyl-CoA => (R)-Methylmalonyl-CoA. (R)-Methylmalonyl-CoA <=> (S)-Methylmalonyl-CoA (R02765, EC 5.1.99.1). Catalysed by methylmalonyl-CoA/ethylmalonyl-CoA epimerase: A4E84_27555.
(R)-Methylmalonyl-CoA <=> Succinyl-CoA (R00833, EC 5.4.99.2). Catalysed by methylmalonyl-CoA mutase: A4E84_31915, A4E84_31920; methylmalonyl-CoA mutase, N-terminal domain: A4E84_25200.
Acetoacetyl-CoA => Acetyl-CoA. 2 Acetyl-CoA <=> CoA + Acetoacetyl-CoA (R00238, EC 2.3.1.9). Catalysed by acetyl-CoA C-acetyltransferase: A4E84_02685, A4E84_16200, A4E84_23425, A4E84_27560, A4E84_34600.
10-Formyltetrahydrofolate => 5,10-Methenyltetrahydrofolate. 5,10-Methenyltetrahydrofolate + H2O <=> 10-Formyltetrahydrofolate + H+ (R01655, EC 3.5.4.9). Catalysed by methylenetetrahydrofolate dehydrogenase (NADP+) / methenyltetrahydrofolate cyclohydrolase: A4E84_24920, A4E84_39340.
5,10-Methenyltetrahydrofolate => 5,10-Methylenetetrahydrofolate. 5,10-Methylenetetrahydrofolate + NADP+ <=> 5,10-Methenyltetrahydrofolate + NADPH (R01220, EC 1.5.1.5). Catalysed by methylenetetrahydrofolate dehydrogenase (NADP+) / methenyltetrahydrofolate cyclohydrolase: A4E84_24920, A4E84_39340.
5,10-Methylenetetrahydrofolate => 5-Methyltetrahydrofolate. 5-Methyltetrahydrofolate + NAD+ <=> 5,10-Methylenetetrahydrofolate + NADH + H+ (R07168, EC 1.5.1.54). Catalysed by methylenetetrahydrofolate reductase (NADH): A4E84_10865.
Acetate => Acetyl-CoA. ATP + Acetate + CoA <=> AMP + Diphosphate + Acetyl-CoA (R00235, EC 6.2.1.1). Catalysed by acetyl-CoA synthetase: A4E84_03125, A4E84_22375, A4E84_32025.

Modules complete in this genome:
Phosphate acetyltransferase-acetate kinase pathway, acetyl-CoA => acetate (M00579)
